Organism: Jiangella aurantiaca. Proteins placed by automatic annotation (unreviewed entries).

Member: cytochrome-c oxidase (EC 7.1.1.9). Genes: ctaD (E1262_04390, A0A4R5ANV6), ctaD (E1262_21205, A0A4V2YRR9)
  4 Fe(II)-[cytochrome c] + O2 + 8 H(+)(in) = 4 Fe(III)-[cytochrome c] + 2 H2O + 4 H(+)(out) [RHEA:11436]

Pathway: oxidative phosphorylation (energy metabolism) in Jiangella aurantiaca.
